One subsystem of EMBL GEMs Leptospira biflexa serovar Patoc strain Patoc 1 Paris, a genome-scale metabolic model of Leptospira biflexa serovar Patoc strain Patoc 1 Paris: 4 reactions and 1 gene.
The model file names no subsystems; reactions are grouped by the subsystem or pathway that their identifiers have in BiGG, VMH, KEGG or MetaCyc, so a group may be only a fragment of its pathway.

1. FMN reductase  NADPH dependent
   FMN + H+ + NADPH → NADP+ + Flavin mononucleotide reduced  (cytosol)

2. Menaquinol oxidase  71 protons
   2 H+ [cytosol] + 0.5 O2 [cytosol] + Menaquinol 7 [cytosol] → H2O [cytosol] + 2 H+ [extracellular space] + Menaquinone 7 [cytosol]

3. NADH dehydrogenase  Menaquinone 7  no proton
   H+ + NADH + Menaquinone 7 → NAD+ + Menaquinol 7  (cytosol)
   Genes: WP_012388076.1

4. Menauinol oxidase  72 protons
   4 H+ [cytosol] + 0.5 O2 [cytosol] + Menaquinol 7 [cytosol] → H2O [cytosol] + 4 H+ [extracellular space] + Menaquinone 7 [cytosol]

Subsystem: Membrane bioenergetics